Organism: Nakamurella panacisegetis. Proteins placed by automatic annotation (unreviewed entries).

Sub-pathway: CO(2) and NH(3) from urea (urease route)
Step 1 of 1: urease (EC 3.5.1.5). Genes: ureC (SAMN04515671_1166, A0A1H0K4G4)
  urea + 2 H2O + H(+) = hydrogencarbonate + 2 NH4(+) [RHEA:20557]

Pathway: urea degradation (nitrogen metabolism) in Nakamurella panacisegetis.
